1-deoxy-D-xylulose 5-phosphate biosynthesis in Algorimicrobium algoritergicola

Class: Metabolic intermediate biosynthesis. Proteins placed by automatic annotation (unreviewed entries).

Sub-pathway: 1-deoxy-D-xylulose 5-phosphate from D-glyceraldehyde 3-phosphate and pyruvate
Step 1 of 1: 1-deoxy-D-xylulose-5-phosphate synthase (EC 2.2.1.7). Genes: dxs (ES675_04635, A0A5D0R381)
  D-glyceraldehyde 3-phosphate + pyruvate + H(+) = 1-deoxy-D-xylulose 5-phosphate + CO2 [RHEA:12605]
